A KEGG organism pathway
Organism: Akkermansia muciniphila (Prokaryotes > Bacteria > Verrucomicrobiota > Akkermansia)
Projected from a reference pathway through KEGG orthologs, so not all of it need apply to this organism.

## Reaction sequence 1 (genes listed for only part of it)
(1) Pyruvate + Thiamin diphosphate => 2-(alpha-Hydroxyethyl)thiamine diphosphate. Reaction R00014. No gene is listed for this step.
(2) 2-(alpha-Hydroxyethyl)thiamine diphosphate + Enzyme N6-(lipoyl)lysine => [Dihydrolipoyllysine-residue acetyltransferase] S-acetyldihydrolipoyllysine + Thiamin diphosphate. Reaction R03270. No gene is listed for this step.
(3) [Dihydrolipoyllysine-residue acetyltransferase] S-acetyldihydrolipoyllysine <=> Acetyl-CoA + Enzyme N6-(dihydrolipoyl)lysine. Reaction R02569. No gene is listed for this step.
- Alternative to steps 1-3: Pyruvate => Acetyl-CoA. Pyruvate + CoA + NAD+ <=> Acetyl-CoA + CO2 + NADH + H+ (R00209, EC 1.2.1.104). Catalysed by dihydrolipoyl dehydrogenase: Amuc_1689. Alternatively: 2 Reduced ferredoxin + Acetyl-CoA + CO2 + 2 H+ <=> 2 Oxidized ferredoxin + Pyruvate + CoA (R01196, EC 1.2.7.1). Catalysed by pyruvate-ferredoxin/flavodoxin oxidoreductase: Amuc_0799. Alternatively: Pyruvate + CoA + Oxidized flavodoxin <=> Acetyl-CoA + CO2 + Reduced flavodoxin (R10866, EC 1.2.8.1). Catalysed by pyruvate-ferredoxin/flavodoxin oxidoreductase: Amuc_0799.
(4) Enzyme N6-(dihydrolipoyl)lysine <=> Enzyme N6-(lipoyl)lysine. Enzyme N6-(dihydrolipoyl)lysine + NAD+ <=> Enzyme N6-(lipoyl)lysine + NADH + H+ (R07618, EC 1.8.1.4). Catalysed by dihydrolipoyl dehydrogenase: Amuc_1689.

## Reaction sequence 2
(1) (S)-Malate <=> Pyruvate + CO2. (S)-Malate + NADP+ <=> Pyruvate + CO2 + NADPH + H+ (R00216, EC 1.1.1.40). Catalysed by malate dehydrogenase (oxaloacetate-decarboxylating)(NADP+): Amuc_2106.
(2) Pyruvate <=> Phosphoenolpyruvate. ATP + Pyruvate + Orthophosphate <=> AMP + Phosphoenolpyruvate + Diphosphate (R00206, EC 2.7.9.1). Catalysed by pyruvate, orthophosphate dikinase: Amuc_1974.

## Further reactions
- Acetyl-CoA <=> Acetyl phosphate. Acetyl-CoA + Orthophosphate <=> CoA + Acetyl phosphate (R00230, EC 2.3.1.8). Catalysed by phosphate acetyltransferase: Amuc_1428.
- Oxaloacetate <=> (S)-Malate. (S)-Malate + NAD+ <=> Oxaloacetate + NADH + H+ (R00342, EC 1.1.1.37). Catalysed by malate dehydrogenase: Amuc_1436.
- Phosphoenolpyruvate => Pyruvate. ATP + Pyruvate <=> ADP + Phosphoenolpyruvate (R00200, EC 2.7.1.40). Catalysed by pyruvate kinase: Amuc_0431.
- Acetyl-CoA + Formate <=> Pyruvate. Acetyl-CoA + Formate <=> CoA + Pyruvate (R00212, EC 2.3.1.54). Catalysed by formate C-acetyltransferase: Amuc_1543.
- Pyruvate => Acetate. Pyruvate + Ubiquinone + H2O <=> Acetate + Ubiquinol + CO2 (R03145, EC 1.2.5.1). Catalysed by pyruvate dehydrogenase (quinone): Amuc_0214.
- Acetyl-CoA => alpha-Isopropylmalate. alpha-Isopropylmalate + CoA <=> Acetyl-CoA + 3-Methyl-2-oxobutanoic acid + H2O (R01213, EC 2.3.3.13). Catalysed by 2-isopropylmalate synthase: Amuc_0065, Amuc_2039.
- (R)-Lactate <=> Pyruvate. (R)-Lactate + NAD+ <=> Pyruvate + NADH + H+ (R00704, EC 1.1.1.28). Catalysed by D-lactate dehydrogenase: Amuc_0772.
- Phosphoenolpyruvate => Pyruvate. Nucleoside triphosphate + Pyruvate <=> NDP + Phosphoenolpyruvate (R02320, EC 2.7.1.40). Catalysed by pyruvate kinase: Amuc_0431.
- Oxaloacetate <=> Phosphoenolpyruvate. GTP + Oxaloacetate <=> GDP + Phosphoenolpyruvate + CO2 (R00431, EC 4.1.1.32). Catalysed by phosphoenolpyruvate carboxykinase (GTP): Amuc_1210.
- Oxaloacetate <=> Phosphoenolpyruvate. ITP + Oxaloacetate <=> IDP + Phosphoenolpyruvate + CO2 (R00726, EC 4.1.1.32). Catalysed by phosphoenolpyruvate carboxykinase (GTP): Amuc_1210.
- Oxaloacetate => Pyruvate. Oxaloacetate + 2 Sodium cation <=> Pyruvate + CO2 + 2 Sodium cation (R12212, EC 7.2.4.2). Catalysed by carboxybiotin decarboxylase: Amuc_0204.
- (S)-Malate <=> Fumarate. (S)-Malate <=> Fumarate + H2O (R01082, EC 4.2.1.2). Catalysed by fumarate hydratase, class I: Amuc_2144.
- Ethanol <=> Acetaldehyde. Ethanol + NAD+ <=> Acetaldehyde + NADH + H+ (R00754, EC 1.1.1.1). Catalysed by alcohol dehydrogenase: Amuc_1911.
- (R)-S-Lactoylglutathione => (R)-Lactate. (R)-S-Lactoylglutathione + H2O <=> Glutathione + (R)-Lactate (R01736, EC 3.1.2.6). Catalysed by hydroxyacylglutathione hydrolase: Amuc_2026.

Name of this pathway: Pyruvate metabolism - Akkermansia muciniphila
KEGG pathway amu00620
Class: Metabolism > Carbohydrate metabolism

## Modules complete in this genome
- Pyruvate oxidation, pyruvate => acetyl-CoA (M00307)
- CAM (Crassulacean acid metabolism), light (M00169)
